EMBL GEMs Pedobacter agri PB92: Pyruvate metabolism
Organism: Pedobacter agri PB92
6 reactions and 5 genes.
The model file names no subsystems; reactions are grouped by the subsystem or pathway that their identifiers have in BiGG, VMH, KEGG or MetaCyc, so a group may be only a fragment of its pathway.

reaction | equation | compartment | EC | gene rule | PMID
ACKr: Acetate kinase | Acetate + ATP <-> Acetyl phosphate + ADP | cytosol | 2.7.2.15 | OQZ29_RS21405 [WP_029204084_1] | -
PTAr: Phosphotransacetylase | Acetyl-CoA + Phosphate <-> Acetyl phosphate + CoA | cytosol | 2.3.1.8 | WP_010599675.1 | -
ACS: Acetyl-CoA synthetase | Acetate + ATP + CoA -> Acetyl-CoA + AMP + Diphosphate | cytosol | 6.2.1.1 | acs [WP_010599804_1] | -
ALR3: Aldose reductase (acetol) | Acetol + H+ + NADPH -> (S)-Propane-1,2-diol + NADP+ | cytosol | - | - | -
DMALRED: (S)-Malate:(acceptor) oxidoreductase | FAD + L-Malate -> FADH2 + Oxaloacetate | cytosol | 1.1.5.4 | OQZ29_RS19500 [WP_010602126_1] | -
LDH_D: D-lactate dehydrogenase | D-Lactate + NAD+ <-> H+ + NADH + Pyruvate | cytosol | 1.1.1.28 | OQZ29_RS03190 [WP_010600971_1] | -